Carbon fixation pathways in prokaryotes - Mycolicibacterium mucogenicum
KEGG pathway mmuc00720
Organism: Mycolicibacterium mucogenicum (Prokaryotes > Bacteria > Actinomycetota > Mycolicibacterium)
Projected from a reference pathway through KEGG orthologs, so not all of it need apply to this organism.
Only part of this genome's gene assignments is listed here.
Class: Metabolism > Energy metabolism

Phosphate acetyltransferase-acetate kinase pathway, acetyl-CoA => acetate (module M00579, complete in this genome):
1) Acetyl-CoA <=> Acetyl phosphate. Acetyl-CoA + Orthophosphate <=> CoA + Acetyl phosphate (R00230, EC 2.3.1.8). Catalysed by phosphate acetyltransferase: pta (C1S78_024770).
2) Acetyl phosphate <=> Acetate. ATP + Acetate <=> ADP + Acetyl phosphate (R00315, EC 2.7.2.1). Catalysed by acetate kinase: C1S78_024765.

Reductive citrate cycle (Arnon-Buchanan cycle) (module M00173, partly present):
1) Acetyl-CoA => Pyruvate. 2 Reduced ferredoxin + Acetyl-CoA + CO2 + 2 H+ <=> 2 Oxidized ferredoxin + Pyruvate + CoA (R01196, EC 1.2.7.11). Catalysed by 2-oxoglutarate/2-oxoacid ferredoxin oxidoreductase subunit alpha: C1S78_008040; 2-oxoglutarate/2-oxoacid ferredoxin oxidoreductase subunit beta: C1S78_008045.
2) Pyruvate => Phosphoenolpyruvate. Reaction R00199 or R00206.
3) Phosphoenolpyruvate => Oxaloacetate. Orthophosphate + Oxaloacetate <=> H2O + Phosphoenolpyruvate + CO2 (R00345, EC 4.1.1.31). Catalysed by phosphoenolpyruvate carboxylase: ppc (C1S78_013405).
* Alternative to steps 2-3: Pyruvate => Oxaloacetate. ATP + Pyruvate + HCO3- <=> ADP + Orthophosphate + Oxaloacetate (R00344, EC 6.4.1.1). Catalysed by pyruvate carboxylase: C1S78_010835, C1S78_025885.
4) Oxaloacetate => (S)-Malate. Reaction R00342.
5) (S)-Malate <=> Fumarate. Reaction R01082.
6) Fumarate <=> Succinate. Quinone + Succinate <=> Hydroquinone + Fumarate (R02164, EC 1.3.5.1). Catalysed by succinate dehydrogenase flavoprotein subunit: C1S78_001395; succinate dehydrogenase iron-sulfur subunit: C1S78_021015; succinate dehydrogenase cytochrome b subunit: sdhC (C1S78_021000).
7) Succinate => Succinyl-CoA. ATP + Succinate + CoA <=> ADP + Orthophosphate + Succinyl-CoA (R00405, EC 6.2.1.5). Catalysed by succinyl-CoA synthetase alpha subunit: sucD (C1S78_004280); succinyl-CoA synthetase beta subunit: sucC (C1S78_004275).
8) Succinyl-CoA => 2-Oxoglutarate. 2 Reduced ferredoxin + Succinyl-CoA + CO2 + 2 H+ <=> 2 Oxidized ferredoxin + 2-Oxoglutarate + CoA (R01197, EC 1.2.7.11, 1.2.7.3). Catalysed by 2-oxoglutarate/2-oxoacid ferredoxin oxidoreductase subunit alpha: C1S78_008040; 2-oxoglutarate/2-oxoacid ferredoxin oxidoreductase subunit beta: C1S78_008045.
9) 2-Oxoglutarate => Isocitrate. Reaction R00267.
10) Isocitrate => cis-Aconitate. Isocitrate <=> cis-Aconitate + H2O (R01900, EC 4.2.1.3). Catalysed by aconitate hydratase: acnA (C1S78_013615).
11) cis-Aconitate => Citrate. Citrate <=> cis-Aconitate + H2O (R01325, EC 4.2.1.3). Catalysed by aconitate hydratase: acnA.
12) Citrate => (3S)-Citryl-CoA. Reaction R01322.
13) (3S)-Citryl-CoA => Oxaloacetate + Acetyl-CoA. Reaction R00354.

Further reactions:
* Acetyl-CoA => Malonyl-CoA. ATP + Acetyl-CoA + HCO3- <=> ADP + Orthophosphate + Malonyl-CoA (R00742, EC 6.4.1.2). Catalysed by acetyl-CoA carboxylase biotin carboxyl carrier protein: C1S78_020200.
* (S)-Methylmalonyl-CoA => (R)-Methylmalonyl-CoA. (R)-Methylmalonyl-CoA <=> (S)-Methylmalonyl-CoA (R02765, EC 5.1.99.1). Catalysed by methylmalonyl-CoA/ethylmalonyl-CoA epimerase: mce (C1S78_006920).
* (R)-Methylmalonyl-CoA <=> Succinyl-CoA (R00833, EC 5.4.99.2). Catalysed by methylmalonyl-CoA mutase: mutA (C1S78_013685), scpA (C1S78_013690); methylmalonyl-CoA mutase, N-terminal domain: C1S78_018695; methylmalonyl-CoA mutase, C-terminal domain: C1S78_018690.
* Acetoacetyl-CoA => Acetyl-CoA. 2 Acetyl-CoA <=> CoA + Acetoacetyl-CoA (R00238, EC 2.3.1.9). Catalysed by acetyl-CoA C-acetyltransferase: C1S78_001145, C1S78_003360, C1S78_003760, C1S78_004045, C1S78_004055, C1S78_004080, C1S78_004320, C1S78_005150, C1S78_006925, C1S78_015510, C1S78_018020, C1S78_019500, C1S78_025185, C1S78_025355, C1S78_025460.
* Acetate => Acetyl-CoA. ATP + Acetate + CoA <=> AMP + Diphosphate + Acetyl-CoA (R00235, EC 6.2.1.1). Catalysed by acetyl-CoA synthetase: C1S78_003650, acs (C1S78_026615).

Modules complete in this genome:
* Phosphate acetyltransferase-acetate kinase pathway, acetyl-CoA => acetate (M00579)
